Organism: Erwinia billingiae Eb661. Proteins placed by automatic annotation (unreviewed entries).

Sub-pathway: D-ribose 5-phosphate from beta-D-ribopyranose
Step 1 of 2: D-ribose pyranase (EC 5.4.99.62). Genes: rbsD (EbC_00150, D8MK90)
  beta-D-ribopyranose = beta-D-ribofuranose [RHEA:25432]
Step 2 of 2: ribokinase (EC 2.7.1.15). Genes: rbsK (EbC_00190, D8MK94), rbsK (EbC_03290, D8MLX6)
  D-ribose + ATP = D-ribose 5-phosphate + ADP + H(+) [RHEA:13697]

Not placed at a step:
Member: deoxyribokinase (EC 2.7.1.229). Genes: deoK (EbC_06230, D8MMU7)
  2-deoxy-D-ribose + ATP = 2-deoxy-D-ribose 5-phosphate + ADP + H(+) [RHEA:30871]

Pathway: D-ribose degradation (carbohydrate metabolism) in Erwinia billingiae Eb661.
